Pathway: Tyrosine metabolism - Macrococcoides caseolyticum
KEGG pathway mcl00350
Organism: Macrococcoides caseolyticum (Prokaryotes > Bacteria > Bacilli > Macrococcoides)
Genes are placed on KEGG's reference pathway by orthology. The organism may not use every step.
Class: Metabolism > Amino acid metabolism

## Reactions
L-Tyrosine <=> 3-(4-Hydroxyphenyl)pyruvate. L-Tyrosine + 2-Oxoglutarate <=> 3-(4-Hydroxyphenyl)pyruvate + L-Glutamate (R00734, EC 2.6.1.9). Catalysed by histidinol-phosphate aminotransferase: hisC (MCCL_0475).
Succinate semialdehyde => Succinate. Succinate semialdehyde + NAD+ + H2O <=> Succinate + NADH + H+ (R00713, EC 1.2.1.16). Catalysed by succinate-semialdehyde dehydrogenase / glutarate-semialdehyde dehydrogenase: gabD (MCCL_0158).
Succinate semialdehyde => Succinate. Succinate semialdehyde + NADP+ + H2O <=> Succinate + NADPH + H+ (R00714, EC 1.2.1.16, 1.2.1.79). Catalysed by succinate-semialdehyde dehydrogenase / glutarate-semialdehyde dehydrogenase: gabD.
3,4-Dihydroxyphenylethyleneglycol <=> 3,4-Dihydroxymandelaldehyde. 3,4-Dihydroxyphenylethyleneglycol + NAD+ <=> 3,4-Dihydroxymandelaldehyde + NADH + H+ (R04880, EC 1.1.1.1). Catalysed by S-(hydroxymethyl)glutathione dehydrogenase / alcohol dehydrogenase: adhC (MCCL_1471).
